LPS lipid A biosynthesis in Rivibacter subsaxonicus

Class: Bacterial outer membrane biogenesis. Proteins placed by automatic annotation (unreviewed entries).

Member: UDP-N-acetylglucosamine diphosphorylase (EC 2.7.7.23); glucosamine-1-phosphate N-acetyltransferase (EC 2.3.1.157). Genes: glmU (EV670_0078, A0A4Q7VZ92)
  N-acetyl-alpha-D-glucosamine 1-phosphate + UTP + H(+) = UDP-N-acetyl-alpha-D-glucosamine + diphosphate [RHEA:13509]
  alpha-D-glucosamine 1-phosphate + acetyl-CoA = N-acetyl-alpha-D-glucosamine 1-phosphate + CoA + H(+) [RHEA:13725]
Member: UDP-3-O-(3-hydroxymyristoyl)glucosamine N-acyltransferase (EC 2.3.1.191). Genes: lpxD (EV670_3517, A0A4Q7V7C2)
  a UDP-3-O-[(3R)-3-hydroxyacyl]-alpha-D-glucosamine + a (3R)-hydroxyacyl-[ACP] = a UDP-2-N,3-O-bis[(3R)-3-hydroxyacyl]-alpha-D-glucosamine + holo-[ACP] + H(+) [RHEA:53836]
Member: lipid-A-disaccharide synthase (EC 2.4.1.182). Genes: lpxB (EV670_3520, A0A4Q7V9J6)
  a lipid X + a UDP-2-N,3-O-bis[(3R)-3-hydroxyacyl]-alpha-D-glucosamine = a lipid A disaccharide + UDP + H(+) [RHEA:67828]
